EMBL GEMs Shewanella amazonensis SB2B: genome-scale metabolic model of Shewanella amazonensis SB2B
Built automatically with CarveMe from the RefSeq genome (Machado et al. 2018, PMID 30192979).

The model has 2016 reactions, 1392 metabolites and 871 genes. Metabolites by compartment: cytosol 839, periplasm 312, extracellular space 241.
The model file names no subsystems; reactions are grouped by the subsystem or pathway that their identifiers have in BiGG, VMH, KEGG or MetaCyc, so a group may be only a fragment of its pathway.

Subsystems (reactions, genes):
- Exchange and demand reactions: 239, 0
- Glycerophospholipid metabolism: 198, 24
- Transport, Outer Membrane Porin: 185, 8
- Cofactor and Prosthetic Group Biosynthesis: 160, 143
- Transport, Inner Membrane: 157, 55
- Nucleotide Salvage Pathway: 128, 72
- Cell Envelope Biosynthesis: 114, 52
- Alternate Carbon Metabolism: 76, 63
- Transport: 62, 55
- Membrane Lipid Metabolism: 57, 30
- Lipopolysaccharide Biosynthesis / Recycling: 50, 32
- Inorganic Ion Transport and Metabolism: 38, 30
- Transport, extracellular: 36, 31
- Arginine and proline metabolism: 33, 38
- Transport, Outer Membrane: 32, 19
- Murein Recycling: 29, 23
- Oxidative Phosphorylation: 24, 29
- Purine and Pyrimidine Biosynthesis: 23, 22
- Valine, leucine, and isoleucine metabolism: 20, 16
- Glycolysis / Gluconeogenesis: 19, 27
- Tyrosine, Tryptophan, and Phenylalanine Metabolism: 19, 18
- Methionine Metabolism: 18, 13
- Reactions with no subsystem: 16, 13
- Folate Metabolism: 14, 15
- Histidine metabolism: 14, 15
- Pyruvate metabolism: 13, 15
- Murein Biosynthesis: 13, 9
- Threonine and Lysine Metabolism: 13, 20
- Cysteine Metabolism: 12, 27
- Nitrogen metabolism: 11, 14
- Pentose phosphate pathway: 11, 10
- Citric Acid Cycle: 10, 15
- Glycine and Serine Metabolism: 10, 13
- Alanine and Aspartate Metabolism: 8, 8
- 4 hydroxyphenylacetate catabolism: 7, 2
- Anaplerotic Reactions: 7, 10
- Lysine metabolism: 6, 5
- Vitamins and Cofactor Biosynthesis: 5, 5
- Fatty Acid Metabolism: 5, 5
- Amino acids and related molecules: 5, 3
- Carbohydrates and related molecules: 5, 3
- Glutamate metabolism: 5, 8
- Aromatic Compounds Degradation, B Ketoadipate pathway: 4, 2
- Lipids: 4, 1
- Methylglyoxal Metabolism: 4, 5
- NAD Metabolism: 4, 2
- Fatty Acid Degradation: 3, 3
- Sulfur metabolism: 3, 4
- Nucleotides: 3, 3
- Fatty acid activation: 3, 3
- Central Metabolism: 3, 4
- Glycine, serine, alanine, and threonine metabolism: 3, 3
- Mannan Metabolism: 3, 1
- Propanoate metabolism: 2, 3
- Amino Acid Metabolism: 2, 2
- Glycerolipid metabolism: 2, 3
- 1 2 Propanediol Catabolism: 2, 2
- Glycine, serine and threonine metabolism: 2, 2
- Riboflavin metabolism: 2, 3
- Glyoxylate and dicarboxylate metabolism: 2, 3
- Glutathione metabolism: 2, 2
- Nitrite metabolism: 2, 2
- Respiratory chain: 2, 5
- Fructose and mannose metabolism: 2, 1
- Biomass and maintenance functions: 2, 4
- Respiration: 2, 1
- Aromatic Compound degradation: 2, 1
- Urea cycle and metabolism of amino groups: 1, 2
- Pyruvate Met: 1, 1
- Thiamine metabolism: 1, 0
- Redox Metabolism: 1, 1
- Starch metabolism: 1, 1
- Alternate Carbon and Nitrogen source, Amines and Polyamines Metabolism: 1, 1
- Cellulose Metabolism: 1, 0
- Other Amino Acid Metabolism: 1, 2
- Tetrahydrobiopterin: 1, 1
- Valine, leucine and isoleucine degradation: 1, 0
- Wood Ljungadhl Pathway: 1, 1
- Energy Metabolism: 1, 0
- Iron uptake and metabolism: 1, 2
- TCA cycle: 1, 3
- Glyoxylate Metabolism: 1, 1
- Glycogen Metabolism: 1, 1
- Calvin cycle/Pentose phosphate pathway: 1, 1
- Butanoate metabolism: 1, 1
- Tyrosine metabolism: 1, 1
- Terpenoid backbone biosynthesis: 1, 1
- Citrate cycle (TCA cycle): 1, 1
- Laminarine Metabolism: 1, 1
- Starch and sucrose metabolism: 1, 1
- Nucleotide Metabolism: 1, 1
- Polyprenyl Metabolism: 1, 1
- Photosynthesis: 1, 1
- Inositol phosphate metabolism: 1, 0
- Inositol Metabolism: 1, 1
- Other: 1, 0
- Membrane bioenergetics: 1, 0
- Nitrate Reduction Pathway: 1, 0
- Aromatic Acid Breakdown: 1, 4
- Homogentisate Pathway: 1, 1
- Alternate Carbon source: 1, 0
- Secondary transporters: 1, 1
- Oxidoreduction of electron transfer metabolites: 1, 1
- SUCC transport: 1, 1
- Phosphate and sulfur: 1, 1
- Lipopolysaccharide biosynthesis: 1, 1
- Cofactor and Prosthetic Group Metabolism: 1, 4
- Nucleotide interconversion: 1, 0
- Tryptophan metabolism: 1, 1
- Aminosugar metabolism: 1, 1
- Nucleotides and nucleic acids: 1, 0

Biomass reaction Biomass reaction: 0.000215957 10-Formyltetrahydrofolate + 0.497466 L-Alanine + 0.000215957 S-Adenosyl-L-methionine + 0.286451 L-Arginine + 0.233442 L-Asparagine + 0.233442 L-Aspartate + 52.4155 ATP + 0.00504062 Calcium + 0.00504062 Chloride + 0.000557809 Coenzyme A + 9.68419e-05 Co2+ + 0.129292 CTP + 0.000686609 Cu2+ + 0.0886878 L-Cysteine + 0.0253397 DATP + 0.0261638 DCTP + 0.0261638 DGTP + 0.0253397 DTTP + 0.000215957 Flavin adenine dinucleotide oxidized + 0.00650293 Fe2+ + 0.00756142 Fe3+ + 0.254849 L-Glutamine + 0.254849 L-Glutamate + 0.59329 Glycine + 0.208303 GTP + 47.0666 H2O + 0.0917461 L-Histidine + 0.281354 L-Isoleucine + 0.189029 Potassium + 0.436303 L-Leucine + 0.332324 L-Lysine + 0.148832 L-Methionine + 0.00840103 Magnesium + 0.000215957 5,10-Methylenetetrahydrofolate + 0.000669178 Mn2+ + 9.68419e-05 Menaquinol 8 + 0.00177318 Nicotinamide adenine dinucleotide + 0.000432883 Nicotinamide adenine dinucleotide phosphate + 0.179414 L-Phenylalanine + 0.214074 L-Proline + 0.000215957 Pyridoxal 5'-phosphate + 0.000215957 Riboflavin + 0.208977 L-Serine + 0.004201 Sulfate + 0.000215957 5,6,7,8-Tetrahydrofolate + 0.000215957 Thiamine diphosphate + 0.245675 L-Threonine + 0.0550478 L-Tryptophan + 0.133541 L-Tyrosine + 0.0968419 Undecaprenyl-diphospho-N-acetylmuramoyl-(N-acetylglucosamine)-L-ala-D-glu-meso-2,6-diaminopimeloyl-D-ala-D-ala + 0.139553 UTP + 0.409798 L-Valine + 0.000330231 Zinc => 52.2462 ADP + 52.2462 H+ + 52.242 Phosphate + 0.749462 Diphosphate